Biotin metabolism - Clostridium hylemonae
KEGG pathway chyl00780
Organism: Clostridium hylemonae (Prokaryotes > Bacteria > Clostridia > Lachnoclostridium)
Genes are placed on KEGG's reference pathway by orthology. The organism may not use every step.
Class: Metabolism > Metabolism of cofactors and vitamins

Pimeloyl-ACP biosynthesis, BioC-BioH pathway, malonyl-ACP => pimeloyl-ACP (module M00572, partly present):
(1) Malonyl-[acyl-carrier protein] => Malonyl-[acp] methyl ester. Reaction R09543. No gene is listed for this step.
(2) Malonyl-[acp] methyl ester => 3-Ketoglutaryl-[acp] methyl ester. Malonyl-[acp] methyl ester + Malonyl-[acyl-carrier protein] <=> 3-Ketoglutaryl-[acp] methyl ester + CO2 + Acyl-carrier protein (R10115, EC 2.3.1.179). Catalysed by 3-oxoacyl-[acyl-carrier-protein] synthase II: fabF (CE91St63_29420).
(3) 3-Ketoglutaryl-[acp] methyl ester => 3-Hydroxyglutaryl-[acp] methyl ester. 3-Ketoglutaryl-[acp] methyl ester + NADPH + H+ <=> 3-Hydroxyglutaryl-[acp] methyl ester + NADP+ (R10116, EC 1.1.1.100). Catalysed by 3-oxoacyl-[acyl-carrier protein] reductase: CE91St63_12140, fabG_4 (CE91St63_26610), fabG_5 (CE91St63_29430).
(4) 3-Hydroxyglutaryl-[acp] methyl ester => Enoylglutaryl-[acp] methyl ester. 3-Hydroxyglutaryl-[acp] methyl ester <=> Enoylglutaryl-[acp] methyl ester + H2O (R10117, EC 4.2.1.59). Catalysed by 3-hydroxyacyl-[acyl-carrier-protein] dehydratase: fabZ (CE91St63_29400).
(5) Enoylglutaryl-[acp] methyl ester => Glutaryl-[acp] methyl ester. Reaction R10118. No gene is listed for this step.
(6) Glutaryl-[acp] methyl ester => 3-Ketopimeloyl-[acp] methyl ester. Glutaryl-[acp] methyl ester + Malonyl-[acyl-carrier protein] <=> 3-Ketopimeloyl-[acp] methyl ester + CO2 + Acyl-carrier protein (R10119, EC 2.3.1.179). Catalysed by 3-oxoacyl-[acyl-carrier-protein] synthase II: fabF.
(7) 3-Ketopimeloyl-[acp] methyl ester => 3-Hydroxypimeloyl-[acp] methyl ester. 3-Ketopimeloyl-[acp] methyl ester + NADPH + H+ <=> 3-Hydroxypimeloyl-[acp] methyl ester + NADP+ (R10120, EC 1.1.1.100). Catalysed by 3-oxoacyl-[acyl-carrier protein] reductase: CE91St63_12140, fabG_4, fabG_5.
(8) 3-Hydroxypimeloyl-[acp] methyl ester => Enoylpimeloyl-[acp] methyl ester. 3-Hydroxypimeloyl-[acp] methyl ester <=> Enoylpimeloyl-[acp] methyl ester + H2O (R10121, EC 4.2.1.59). Catalysed by 3-hydroxyacyl-[acyl-carrier-protein] dehydratase: fabZ.
(9) Enoylpimeloyl-[acp] methyl ester => Pimeloyl-[acyl-carrier protein] methyl ester. Reaction R10122. No gene is listed for this step.
(10) Pimeloyl-[acyl-carrier protein] methyl ester => Pimeloyl-[acyl-carrier protein]. Reaction R09725. No gene is listed for this step.

Further reactions:
  Dethiobiotin => Biotin. Dethiobiotin + Sulfur donor + 2 S-Adenosyl-L-methionine + 2 e- + 2 H+ <=> Biotin + 2 L-Methionine + 2 5'-Deoxyadenosine (R01078, EC 2.8.1.6). Catalysed by biotin synthase: bioB (CE91St63_29280).
  Biotin => Biotinyl-5'-AMP. ATP + Biotin <=> Diphosphate + Biotinyl-5'-AMP (R01074, EC 6.3.4.15). Catalysed by BirA family transcriptional regulator, biotin operon repressor / biotin---[acetyl-CoA-carboxylase] ligase: birA (CE91St63_33560).
  Biotinyl-5'-AMP => Holo-[carboxylase]. Biotinyl-5'-AMP + Apo-[carboxylase] <=> AMP + Holo-[carboxylase] (R05145, EC 6.3.4.15). Catalysed by BirA family transcriptional regulator, biotin operon repressor / biotin---[acetyl-CoA-carboxylase] ligase: birA.
